Glycine, serine and threonine metabolism - Halalkalicoccus jeotgali
KEGG pathway hje00260
Organism: Halalkalicoccus jeotgali (Prokaryotes > Archaea > Methanobacteriota > Halalkalicoccus)
Derived from the reference map by orthology, which does not show that the pathway is active here.
Class: Metabolism > Amino acid metabolism

Threonine biosynthesis, aspartate => homoserine => threonine (module M00018, complete in this genome):
1) L-Aspartate => 4-Phospho-L-aspartate. ATP + L-Aspartate <=> ADP + 4-Phospho-L-aspartate (R00480, EC 2.7.2.4). Catalysed by aspartate kinase: HacjB3_00680.
2) 4-Phospho-L-aspartate => L-Aspartate 4-semialdehyde. L-Aspartate 4-semialdehyde + Orthophosphate + NADP+ <=> 4-Phospho-L-aspartate + NADPH + H+ (R02291, EC 1.2.1.11). Catalysed by aspartate-semialdehyde dehydrogenase: HacjB3_07040.
3) L-Aspartate 4-semialdehyde <=> L-Homoserine. L-Homoserine + NAD+ <=> L-Aspartate 4-semialdehyde + NADH + H+ (R01773, EC 1.1.1.3). Catalysed by homoserine dehydrogenase: HacjB3_15185. Alternatively: L-Homoserine + NADP+ <=> L-Aspartate 4-semialdehyde + NADPH + H+ (R01775, EC 1.1.1.3). Catalysed by homoserine dehydrogenase: HacjB3_15185.
4) L-Homoserine => O-Phospho-L-homoserine. ATP + L-Homoserine <=> ADP + O-Phospho-L-homoserine (R01771, EC 2.7.1.39). Catalysed by homoserine kinase: HacjB3_06205.
5) O-Phospho-L-homoserine => L-Threonine. O-Phospho-L-homoserine + H2O <=> L-Threonine + Orthophosphate (R01466, EC 4.2.3.1). Catalysed by threonine synthase: HacjB3_00950, HacjB3_01520, HacjB3_06860, HacjB3_12105.

Glycine cleavage system (module M00621, complete in this genome):
1) Glycine + Lipoylprotein <=> [Protein]-S8-aminomethyldihydrolipoyllysine + CO2 (R03425, EC 1.4.4.2). Catalysed by glycine cleavage system P protein (glycine dehydrogenase) subunit 1: HacjB3_06775; glycine cleavage system P protein (glycine dehydrogenase) subunit 2: HacjB3_06780.
2) [Protein]-S8-aminomethyldihydrolipoyllysine + Tetrahydrofolate <=> Dihydrolipoylprotein + 5,10-Methylenetetrahydrofolate + Ammonia (R04125, EC 2.1.2.10). Catalysed by glycine cleavage system T protein (aminomethyltransferase): gcvT (HacjB3_06765), HacjB3_13565.
3) Dihydrolipoylprotein => Lipoylprotein. Dihydrolipoylprotein + NAD+ <=> Lipoylprotein + NADH + H+ (R03815, EC 1.8.1.4). Catalysed by dihydrolipoyl dehydrogenase: HacjB3_00135.
4) From the substrate of step 2: Glycine + Tetrahydrofolate => Ammonia + 5,10-Methylenetetrahydrofolate. Glycine + Tetrahydrofolate + NAD+ <=> 5,10-Methylenetetrahydrofolate + Ammonia + CO2 + NADH + H+ (R01221, EC 1.4.1.27). Catalysed by glycine cleavage system P protein (glycine dehydrogenase) subunit 1: HacjB3_06775; glycine cleavage system P protein (glycine dehydrogenase) subunit 2: HacjB3_06780; dihydrolipoyl dehydrogenase: HacjB3_00135; glycine cleavage system T protein (aminomethyltransferase): gcvT, HacjB3_13565; glycine cleavage system H protein: HacjB3_06770.

Cysteine biosynthesis, homocysteine + serine => cysteine (module M00338, complete in this genome):
1) L-Serine + L-Homocysteine => L-Cystathionine. L-Serine + L-Homocysteine <=> L-Cystathionine + H2O (R01290, EC 4.2.1.22). Catalysed by cystathionine beta-synthase: HacjB3_02915.
2) L-Cystathionine <=> L-Cysteine. L-Cystathionine + H2O <=> L-Cysteine + Ammonia + 2-Oxobutanoate (R01001, EC 4.4.1.1). Catalysed by cystathionine gamma-lyase: HacjB3_08600.

Betaine degradation, bacteria, betaine => pyruvate (module M00975, partly present):
1) Betaine => N,N-Dimethylglycine. Reaction R13016. No gene is listed for this step.
2) N,N-Dimethylglycine => Sarcosine. N,N-Dimethylglycine + Tetrahydrofolate + Oxygen <=> Sarcosine + 5,10-Methylenetetrahydrofolate + Hydrogen peroxide (R01564, EC 1.5.3.10). Catalysed by dimethylglycine oxidase: HacjB3_10225.
3) Sarcosine => Glycine. Sarcosine + H2O + Oxygen <=> Glycine + Formaldehyde + Hydrogen peroxide (R00610, EC 1.5.3.1). Catalysed by sarcosine oxidase: solA (HacjB3_10200).
4) Glycine <=> L-Serine. 5,10-Methylenetetrahydrofolate + Glycine + H2O <=> Tetrahydrofolate + L-Serine (R00945, EC 2.1.2.1). Catalysed by glycine hydroxymethyltransferase: glyA (HacjB3_08980).
5) L-Serine => Pyruvate. L-Serine <=> Pyruvate + Ammonia (R00220, EC 4.3.1.19). Catalysed by threonine dehydratase: HacjB3_01545, HacjB3_03790, HacjB3_10220.

Serine biosynthesis, glycerate-3P => serine (module M00020, partly present):
1) 3-Phospho-D-glycerate <=> 3-Phosphonooxypyruvate. 3-Phospho-D-glycerate + NAD+ <=> 3-Phosphonooxypyruvate + NADH + H+ (R01513, EC 1.1.1.95). Catalysed by D-3-phosphoglycerate dehydrogenase / 2-oxoglutarate reductase: HacjB3_00940, HacjB3_13890, HacjB3_15851.
2) 3-Phosphonooxypyruvate <=> O-Phospho-L-serine. Reaction R04173. No gene is listed for this step.
3) O-Phospho-L-serine => L-Serine. O-Phospho-L-serine + H2O <=> L-Serine + Orthophosphate (R00582, EC 3.1.3.3). Catalysed by phosphoserine phosphatase: HacjB3_00925.

Further reactions:
* L-Aspartate 4-semialdehyde => L-2,4-Diaminobutanoate. L-Glutamate + L-Aspartate 4-semialdehyde <=> 2-Oxoglutarate + L-2,4-Diaminobutanoate (R06977, EC 2.6.1.76). Catalysed by diaminobutyrate-2-oxoglutarate transaminase: HacjB3_03795, HacjB3_18483.
* Ectoine => N(alpha)-Acetyl-L-2,4-diaminobutyrate. Ectoine + H2O <=> N(alpha)-Acetyl-L-2,4-diaminobutyrate (R09800, EC 3.5.4.44). Catalysed by ectoine hydrolase: HacjB3_03825.
* L-2,4-Diaminobutanoate => 1,3-Diaminopropane. L-2,4-Diaminobutanoate <=> 1,3-Diaminopropane + CO2 (R07650, EC 4.1.1.86). Catalysed by L-2,4-diaminobutyrate decarboxylase: HacjB3_15911.
* 5-Hydroxyectoine <=> (2S,3S)-2-Acetamido-3-hydroxy-4-aminobutyrate. 5-Hydroxyectoine + H2O <=> (2S,3S)-2-Acetamido-3-hydroxy-4-aminobutyrate (R13638, EC 3.5.4.44). Catalysed by ectoine hydrolase: HacjB3_03825.
* L-Threonine <=> Glycine. L-Threonine <=> Glycine + Acetaldehyde (R00751, EC 4.1.2.48). Catalysed by threonine aldolase: HacjB3_01035.
* Aminoacetone => Methylglyoxal. Aminoacetone + H2O + Oxygen <=> Methylglyoxal + Ammonia + Hydrogen peroxide (R02529, EC 1.4.3.21). Catalysed by primary-amine oxidase: tynA (HacjB3_18513), tynA (HacjB3_18623).
* Glycine <=> Glyoxylate. Glycine + 2-Oxoglutarate <=> Glyoxylate + L-Glutamate (R00372, EC 2.6.1.44). Catalysed by alanine-glyoxylate transaminase / serine-glyoxylate transaminase / serine-pyruvate transaminase: HacjB3_03325.
* Glycine <=> L-Allothreonine. L-Allothreonine <=> Glycine + Acetaldehyde (R06171, EC 4.1.2.48). Catalysed by threonine aldolase: HacjB3_01035.
* L-Threonine => 2-Oxobutanoate. L-Threonine <=> 2-Oxobutanoate + Ammonia (R00996, EC 4.3.1.19). Catalysed by threonine dehydratase: HacjB3_01545, HacjB3_03790, HacjB3_10220.
* L-Serine <=> Hydroxypyruvate. L-Serine + Pyruvate <=> Hydroxypyruvate + L-Alanine (R00585, EC 2.6.1.51). Catalysed by alanine-glyoxylate transaminase / serine-glyoxylate transaminase / serine-pyruvate transaminase: HacjB3_03325.
* L-Serine <=> Glycine. L-Serine + Glyoxylate <=> Hydroxypyruvate + Glycine (R00588, EC 2.6.1.45). Catalysed by alanine-glyoxylate transaminase / serine-glyoxylate transaminase / serine-pyruvate transaminase: HacjB3_03325.
* L-Serine => L-Cysteine. L-Serine + Hydrogen sulfide <=> L-Cysteine + H2O (R00891, EC 4.2.1.22). Catalysed by cystathionine beta-synthase: HacjB3_02915.
* L-Serine => L-Tryptophan. L-Serine + Indoleglycerol phosphate <=> L-Tryptophan + D-Glyceraldehyde 3-phosphate + H2O (R02722, EC 4.2.1.20). Catalysed by tryptophan synthase alpha chain: trpA (HacjB3_14305); tryptophan synthase beta chain: HacjB3_00005, HacjB3_14300.
* D-Glycerate => 2-Phospho-D-glycerate. D-Glycerate + ATP <=> 2-Phospho-D-glycerate + ADP (R08572, EC 2.7.1.165). Catalysed by glycerate 2-kinase: HacjB3_12580.
* 2-Phospho-D-glycerate <=> 3-Phospho-D-glycerate (R01518, EC 5.4.2.12). Catalysed by 2,3-bisphosphoglycerate-independent phosphoglycerate mutase: HacjB3_06620.

Modules complete in this genome:
* Cysteine biosynthesis, homocysteine + serine => cysteine (M00338)
* Threonine biosynthesis, aspartate => homoserine => threonine (M00018)
* Glycine cleavage system (M00621)
